A KEGG organism pathway
Organism: Mycoplasma tauri (Prokaryotes > Bacteria > Mycoplasmatota > Mycoplasma)
Projected from a reference pathway through KEGG orthologs, so not all of it need apply to this organism.
Only part of this genome's gene assignments is listed here.

Reactions:
CDP-diacylglycerol => Phosphatidylglycerophosphate. CDP-diacylglycerol + sn-Glycerol 3-phosphate <=> CMP + Phosphatidylglycerophosphate (R01801, EC 2.7.8.5). Catalysed by CDP-diacylglycerol---glycerol-3-phosphate 3-phosphatidyltransferase: pgsA (JS510_03070).

The pathway described above: Glycerophospholipid metabolism - Mycoplasma tauri
KEGG pathway mtau00564
Class: Metabolism > Lipid metabolism
